L-valine biosynthesis in Actinomyces gaoshouyii

Class: Amino-acid biosynthesis. Proteins placed by automatic annotation (unreviewed entries).

Sub-pathway: L-valine from pyruvate
Step 1 of 4: acetolactate synthase (EC 2.2.1.6). Genes: ilvH (GCM10011612_16850, A0A8H9H9L3), GCM10011612_16860 (A0A8H9HC45)
  2 pyruvate + H(+) = (2S)-2-acetolactate + CO2 [RHEA:25249]
Step 2 of 4: ketol-acid reductoisomerase (NADP(+)) (EC 1.1.1.86); ketol-acid reductoisomerase [NAD(P)(+)] (EC 1.1.1.383). Genes: ilvC (GCM10011612_16840, A0A8H9HF46)
  (2R)-2,3-dihydroxy-3-methylbutanoate + NADP(+) = (2S)-2-acetolactate + NADPH + H(+) [RHEA:22068]
  (2R,3R)-2,3-dihydroxy-3-methylpentanoate + NADP(+) = (S)-2-ethyl-2-hydroxy-3-oxobutanoate + NADPH + H(+) [RHEA:13493]
Step 3 of 4: dihydroxy-acid dehydratase (EC 4.2.1.9). Genes: ilvD (GCM10011612_17480, A0A8H9HA80)
  (2R)-2,3-dihydroxy-3-methylbutanoate = 3-methyl-2-oxobutanoate + H2O [RHEA:24809]
  (2R,3R)-2,3-dihydroxy-3-methylpentanoate = (S)-3-methyl-2-oxopentanoate + H2O [RHEA:27694]
